Cell wall organisation > lignin
Lonicera japonica, MapMan bin assignment (PLAZA 5.0)

Identifier: 21.6
Parent bin: Cell wall organisation
Child terms with annotated genes: Cell wall organisation > lignin > monolignol biosynthesis (26); Cell wall organisation > lignin > monolignol conjugation and polymerization (14); Cell wall organisation > lignin > monolignol glycosylation and deglycosylation (1)

Cell wall organisation > lignin > monolignol biosynthesis (26):
- Lj5A7T12
- Lj8C25T10
- Lj7C741T11
- Lj5A66T62
- Lj4C315T1
- Lj7A72T10
- Lj9A504G55
- Lj9C494T3
- Lj4A628T60
- Lj4C717G5
- Lj3A1010G53
- Lj5A214T64
- Lj4P715T18
- Lj4C315T0
- Lj1A1082G64
- Lj9A24T28
- Lj4C315T3
- Lj9A718T43
- Lj1C995T11
- Lj7P737T30
- Lj4C738G5
- Lj5C80T5
- Lj5A211T78
- Lj9C26T2
- Lj9A492T54
- Lj9C322T8

Cell wall organisation > lignin > monolignol conjugation and polymerization (14):
- Lj2C1077T5
- Lj8A453G52
- Lj1A8T50
- Lj1A950T55
- Lj3A956T50
- Lj2A92G92
- Lj8A453T55
- Lj4A33T87
- Lj4A209T43
- Lj2A92T93
- Lj1A148T53
- Lj2A459T41
- Lj8A452T61
- Lj7C578T5

Cell wall organisation > lignin > monolignol glycosylation and deglycosylation (1):
Lj1A1227T97
